Carbohydrate-active enzymes of one genome, by CAZy family (locus or protein name [GenBank protein]).
Glycoside Hydrolases (GH) in 4 proteins; GlycosylTransferases (GT) in 11 proteins; Polysaccharide Lyases (PL) in 3 proteins; Auxiliary Activitys (AA) in 1 proteins; Carbohydrate-Binding Modules (CBM) in 2 proteins

GH16
  PBCVMA1E_114R (Mα-1e_114R) [AGE55169.1]
GH18
  PBCVMA1E_229R (Mα-1e_229R) (fragment) [AGE55224.1]
GH46
  PBCVMA1E_352L (Mα-1e_352L) [AGE55273.1]
GT2
  PBCVMA1E_128R (Mα-1e_128R) [AGE55176.1]
  PBCVMA1E_626L (Mα-1e_626L) [AGE55399.1]
  PBCVMA1E_113L (Mα-1e_113L) [AGE55168.1]
  PBCVMA1E_402R (Mα-1e_402R) [AGE55294.1]
  PBCVMA1E_281R (Mα-1e_281R) [AGE55244.1]
  PBCVMA1E_210R (Mα-1e_210R) (fragment) [AGE55216.1]
GT4
  PBCVMA1E_702L (Mα-1e_702L) [AGE55433.1]
GT114
  PBCVMA1E_087L (Mα-1e_087L) [AGE55157.1]
GTnc
  PBCVMA1E_063R (Mα-1e_063R) (fragment) [AGE55148.1]
  PBCVMA1E_081R (Mα-1e_081R) [AGE55155.1]
  PBCVMA1E_059R (Mα-1e_059R) (fragment) [AGE55147.1]
PL14
  PBCVMA1E_398R (Mα-1e_398R) (fragment) [AGE55292.1]
  PBCVMA1E_277L (Mα-1e_277L) [AGE55242.1]
  PBCVMA1E_717L (Mα-1e_717L) [AGE55440.1]
AA15+CBM14
  PBCVMA1E_407L (Mα-1e_407L) [AGE55295.1]
CBM2+GH18
  PBCVMA1E_194R (Mα-1e_194R) partial [AGE55208.1]

Name of this entry: Paramecium bursaria Chlorella virus MA-1E.